MapMan bin: Cellular respiration > oxidative phosphorylation > NADH dehydrogenase complex > module Q (electron output)
Species: Eucalyptus grandis
Database: MapMan bin assignment (PLAZA 5.0)
Identifier: 2.4.1.2
Parent bin: Cellular respiration > oxidative phosphorylation > NADH dehydrogenase complex
Child terms with annotated genes: Cellular respiration > oxidative phosphorylation > NADH dehydrogenase complex > module Q (electron output) > component NQO6/PSST (1); Cellular respiration > oxidative phosphorylation > NADH dehydrogenase complex > module Q (electron output) > component NQO9/TYKY (1)

Cellular respiration > oxidative phosphorylation > NADH dehydrogenase complex > module Q (electron output) > component NQO6/PSST (1):
- LOC104436289 (NADH-quinone oxidoreductase subunit B 1)

Cellular respiration > oxidative phosphorylation > NADH dehydrogenase complex > module Q (electron output) > component NQO9/TYKY (1):
LOC104418463
